Organism: Streptomonospora nanhaiensis. Proteins placed by automatic annotation (unreviewed entries).

Sub-pathway: L-serine from 3-phospho-D-glycerate
Step 1 of 3: phosphoglycerate dehydrogenase (EC 1.1.1.95); 2-oxoglutarate reductase (EC 1.1.1.399). Genes: HNR12_002032 (A0A853BM14)
  (2R)-3-phosphoglycerate + NAD(+) = 3-phosphooxypyruvate + NADH + H(+) [RHEA:12641]
  (R)-2-hydroxyglutarate + NAD(+) = 2-oxoglutarate + NADH + H(+) [RHEA:49612]
Step 2 of 3: phosphoserine transaminase (EC 2.6.1.52). Genes: serC (HNR12_003026, A0A853BMD7)
  O-phospho-L-serine + 2-oxoglutarate = 3-phosphooxypyruvate + L-glutamate [RHEA:14329]
  4-(phosphooxy)-L-threonine + 2-oxoglutarate = (R)-3-hydroxy-2-oxo-4-phosphooxybutanoate + L-glutamate [RHEA:16573]
Step 3 of 3: phosphoserine phosphatase (EC 3.1.3.3). Genes: HNR12_003114 (A0A853BQJ6)
  O-phospho-D-serine + H2O = D-serine + phosphate [RHEA:24873]
  O-phospho-L-serine + H2O = L-serine + phosphate [RHEA:21208]

Pathway: L-serine biosynthesis (amino-acid biosynthesis) in Streptomonospora nanhaiensis.
